A KEGG organism pathway
Organism: Gloeophyllum trabeum (Eukaryotes > Fungi > Basidiomycetes > Agaricomycetes)
Projected from a reference pathway through KEGG orthologs, so not all of it need apply to this organism.

[Reactions]
- Cephalosporin C => (7R)-7-(5-Carboxy-5-oxopentanoyl)aminocephalosporinate. Cephalosporin C + H2O + Oxygen <=> (7R)-7-(5-Carboxy-5-oxopentanoyl)aminocephalosporinate + Ammonia + Hydrogen peroxide (R07400, EC 1.4.3.3). Catalysed by D-amino-acid oxidase: GLOTRDRAFT_122190, GLOTRDRAFT_140139, GLOTRDRAFT_67555.

[Other genes on the map]
- GLOTRDRAFT_123243: acyl-CoA 6-aminopenicillanic-acid-acyltransferase [K19200]

This pathway is Penicillin and cephalosporin biosynthesis - Gloeophyllum trabeum.
KEGG pathway gtr00311
Class: Metabolism > Biosynthesis of other secondary metabolites
